XMP biosynthesis via de novo pathway in Anopheles sinensis

Class: Purine metabolism. Proteins placed by automatic annotation (unreviewed entries).

Sub-pathway: XMP from IMP
Step 1 of 1: IMP dehydrogenase (EC 1.1.1.205). Genes: ASIC019288 (A0A084WM01)
  IMP + NAD(+) + H2O = XMP + NADH + H(+) [RHEA:11708]
